Methionine biosynthesis in Collinsella aerofaciens C11

Genome GCF_003856815.1 (Actinomycetota); 8 of 10 orthologous groups present.

- ThrA, Homoserine dehydrogenase (COG0460; EC 1.1.1.3): CV096_RS07325 (WP_117655181.1, 447 aa)
- MetA, Homoserine O-succinyltransferase (COG1897; EC 2.3.1.46): CV096_RS01220 (WP_006235124.1, 308 aa)
- MetC, Cystathionine gamma-synthase (COG0626; EC 2.5.1.48): CV096_RS05675 (WP_233543589.1, 328 aa)
- MET17, O-acetylhomoserine sulfhydrylase (COG2873; EC 2.5.1.49): CV096_RS06110 (WP_124786307.1, 427 aa), CV096_RS06920 (WP_118094505.1, 436 aa)
- MetE, Methionine synthase II (cobalamin-independent) (COG0620; EC 2.1.1.14): CV096_RS07645 (WP_124786413.1, 377 aa)
- MetH1, Methionine synthase I (cobalamin-dependent), methyltransferase domain (COG0646; EC 2.1.1.13): CV096_RS01910 (WP_206428109.1, 852 aa), CV096_RS09445 (WP_117840418.1, 297 aa)
- MetH2, Methionine synthase I, cobalamin-binding domain (COG1410; EC 2.1.1.13): CV096_RS01910 (WP_206428109.1, 852 aa)
- MetK, S-adenosylmethionine synthetase (COG0192; EC 2.5.1.6): CV096_RS05145 (WP_124786200.1, 426 aa)
Not found in this genome: MET2 (COG2021), MetK2 (COG1812)
